Phosphatidylglycerol biosynthesis in Neodiprion lecontei

Class: Phospholipid metabolism. Proteins placed by automatic annotation (unreviewed entries).

Sub-pathway: phosphatidylglycerol from CDP-diacylglycerol
Step 1 of 2: CDP-diacylglycerol--glycerol-3-phosphate 1-phosphatidyltransferase (EC 2.7.8.5). Genes: LOC107218290 (A0A6J0B9F7)
  a CDP-1,2-diacyl-sn-glycerol + sn-glycerol 3-phosphate = a 1,2-diacyl-sn-glycero-3-phospho-(1'-sn-glycero-3'-phosphate) + CMP + H(+) [RHEA:12593]
